MapMan bin: Multi-process regulation > phosphatidylinositol and inositol phosphate system > degradation > myo-inositol-1-phosphate phosphatase
Species: Dioscorea dumetorum
Database: MapMan bin assignment (PLAZA 5.0)
Identifier: 27.5.2.1
Parent bin: Multi-process regulation > phosphatidylinositol and inositol phosphate system > degradation

Genes assigned to this bin (2):
- DDU565G0159
- DDU089G0001
